Clusters of the STRING functional association network
Organism: Lactuca sativa

Asymmetric cell division, and RPM1-interacting protein 4/NOI4: LSAT_5X153460, LSAT_9X102460, LSAT_8X126340, LSAT_3X86920, LSAT_2X82741
Mixed, incl. CAS/CSE protein, C-terminus, and CASP-like protein 5: LSAT_8X25901, LSAT_4X109600, LSAT_8X18921, LSAT_8X41541, LSAT_1X68841, LSAT_7X112860
Mixed, incl. NAC domain-containing protein SOG1-like, and Non-membrane spanning protein tyrosine kinase activity: LSAT_6X44380, LSAT_3X47181, LSAT_2X91301, LSAT_5X11061, LSAT_2X118380
Mixed, incl. Casparian strip membrane protein/CASP-like protein, and Acyl-ACP-thioesterase, N-terminal: LSAT_8X31261, LSAT_4X13800, LSAT_9X6220, LSAT_9X50261, LSAT_6X2320, LSAT_6X106080, LSAT_2X113321, LSAT_9X105620, LSAT_3X59180, LSAT_5X50161, LSAT_5X50121, LSAT_6X90941
Mixed, incl. Protein DMP, and DESIGUAL/Modifying wall lignin-1/2: LSAT_9X50261, LSAT_6X106080, LSAT_9X105620, LSAT_3X59180, LSAT_5X50161, LSAT_6X90941
Mostly uncharacterized, incl. Phytocyanin, and Ubiquitin family: LSAT_6X44360, LSAT_4X111981, LSAT_4X82020, LSAT_4X18080, LSAT_5X143041, LSAT_9X102881, LSAT_8X27340, LSAT_7X77861, LSAT_4X68300, LSAT_5X99060, LSAT_9X4480, LSAT_9X13181, LSAT_3X39160, LSAT_4X184641, LSAT_8X78180, LSAT_5X91881, LSAT_5X7401, LSAT_9X45340, LSAT_4X176201, LSAT_3X66361, LSAT_3X66341, LSAT_3X66220, LSAT_8X159040, LSAT_2X78720, LSAT_5X111041, LSAT_1X41040, LSAT_8X91341, LSAT_4X77460, LSAT_7X31160, LSAT_0X21761, LSAT_3X43840, LSAT_8X129480, LSAT_7X96181, LSAT_2X83520, LSAT_1X103541, LSAT_2X82620, LSAT_1X124360, LSAT_1X113541, LSAT_5X173800, LSAT_9X37560, LSAT_2X93441, LSAT_5X95141
Mostly uncharacterized, incl. Ubiquitin family, and Plantacyanin: LSAT_4X111981, LSAT_4X82020, LSAT_7X77861, LSAT_5X99060, LSAT_9X4480, LSAT_9X13181, LSAT_4X184641, LSAT_8X78180, LSAT_5X91881, LSAT_9X45340, LSAT_4X176201, LSAT_8X159040, LSAT_2X78720, LSAT_5X111041, LSAT_7X31160, LSAT_0X21761, LSAT_3X43840, LSAT_2X83520, LSAT_1X103541, LSAT_2X82620, LSAT_1X124360, LSAT_1X113541, LSAT_9X37560, LSAT_2X93441
Mostly uncharacterized, incl. Ubiquitin family, and Plantacyanin: LSAT_4X111981, LSAT_4X82020, LSAT_7X77861, LSAT_9X4480, LSAT_9X13181, LSAT_4X184641, LSAT_8X78180, LSAT_5X91881, LSAT_9X45340, LSAT_4X176201, LSAT_2X78720, LSAT_5X111041, LSAT_7X31160, LSAT_0X21761, LSAT_3X43840, LSAT_2X82620, LSAT_1X124360, LSAT_9X37560, LSAT_2X93441
Mixed, incl. Positive regulation of cell wall organization or biogenesis, and CHASE domain: LSAT_4X82020, LSAT_9X4480, LSAT_9X13181, LSAT_8X78180, LSAT_2X78720, LSAT_0X21761, LSAT_3X43840, LSAT_2X82620, LSAT_1X124360, LSAT_9X37560
Mixed, incl. Positive regulation of cell wall organization or biogenesis, and CHASE domain: LSAT_9X4480, LSAT_2X78720, LSAT_0X21761, LSAT_1X124360, LSAT_9X37560
Mixed, incl. Ribosomal L18 of archaea, bacteria, mitoch. and chloroplast, and rRNA primary transcript binding: LSAT_2X32501, LSAT_0X4920, LSAT_1X55640, LSAT_7X53500, LSAT_3X54060, LSAT_6X34901, LSAT_6X26280, LSAT_7X30220
Mixed, incl. Plantacyanin, and Uncharacterized membrane protein At3g27390-like: LSAT_4X111981, LSAT_7X77861, LSAT_4X184641, LSAT_5X91881, LSAT_9X45340, LSAT_5X111041, LSAT_2X93441
Mostly uncharacterized, incl. Fructose 2,6-bisphosphate metabolic process, and Protein of unknown function DUF3511: LSAT_6X44360, LSAT_4X18080, LSAT_5X143041, LSAT_9X102881, LSAT_8X27340, LSAT_4X68300, LSAT_5X7401, LSAT_3X66361, LSAT_3X66341, LSAT_3X66220, LSAT_8X91341, LSAT_4X77460, LSAT_8X129480, LSAT_7X96181, LSAT_5X173800, LSAT_5X95141
Mixed, incl. Fructose 2,6-bisphosphate metabolic process, and Non-membrane spanning protein tyrosine kinase activity: LSAT_3X66361, LSAT_3X66220, LSAT_8X91341, LSAT_8X129480, LSAT_5X173800
Mixed, incl. Protein of unknown function DUF3511, and Methyltransferase domain: LSAT_5X143041, LSAT_9X102881, LSAT_4X68300, LSAT_3X66341, LSAT_5X95141
Mixed, incl. Cell wall beta-glucan biosynthetic process, and Senescence domain: LSAT_8X38181, LSAT_7X17160, LSAT_9X102121, LSAT_5X147721, LSAT_9X13241, LSAT_9X13221, LSAT_2X14960, LSAT_5X94461, LSAT_3X89001, LSAT_2X41960, LSAT_2X89561, LSAT_2X89601, LSAT_3X4341, LSAT_2X87941, LSAT_8X86500, LSAT_3X104461, LSAT_3X54900, LSAT_1X14620, LSAT_5X53121, LSAT_4X93861, LSAT_8X35461, LSAT_1X121861, LSAT_8X125021, LSAT_8X69060, LSAT_4X173220, LSAT_7X20680
Mixed, incl. Cell wall beta-glucan biosynthetic process, and Senescence domain: LSAT_8X38181, LSAT_7X17160, LSAT_5X147721, LSAT_9X13221, LSAT_5X94461, LSAT_3X89001, LSAT_2X89561, LSAT_2X89601, LSAT_3X4341, LSAT_2X87941, LSAT_8X86500, LSAT_3X104461, LSAT_3X54900, LSAT_1X14620, LSAT_5X53121, LSAT_4X93861, LSAT_8X35461, LSAT_1X121861, LSAT_8X69060, LSAT_4X173220, LSAT_7X20680
Mixed, incl. Cell wall beta-glucan biosynthetic process, and Xyloglucan biosynthetic process: LSAT_8X38181, LSAT_5X94461, LSAT_3X89001, LSAT_2X89561, LSAT_2X89601, LSAT_2X87941, LSAT_8X86500, LSAT_3X104461, LSAT_3X54900, LSAT_1X14620, LSAT_5X53121, LSAT_4X93861, LSAT_8X35461, LSAT_1X121861, LSAT_8X69060, LSAT_7X20680
Mixed, incl. Cell wall beta-glucan biosynthetic process, and Negative regulation of cellulose biosynthetic process: LSAT_8X38181, LSAT_5X94461, LSAT_3X89001, LSAT_2X89561, LSAT_2X89601, LSAT_3X104461, LSAT_3X54900, LSAT_4X93861, LSAT_1X121861, LSAT_8X69060
Mixed, incl. Receptor-like serine/threonine-protein kinase At4g25390-like, and Auxin efflux carrier, plant type: LSAT_8X38181, LSAT_3X89001, LSAT_2X89601, LSAT_3X54900, LSAT_4X93861
Mixed, incl. Xyloglucan biosynthetic process, and Microtubule-associated protein 70: LSAT_2X87941, LSAT_8X86500, LSAT_1X14620, LSAT_5X53121, LSAT_8X35461, LSAT_7X20680
Mostly uncharacterized, incl. Senescence domain, and Auxin efflux carrier, plant type: LSAT_3X87100, LSAT_9X103081, LSAT_8X82620, LSAT_4X14360, LSAT_1X44200, LSAT_3X31741, LSAT_8X127661, LSAT_8X127781, LSAT_0X10840, LSAT_2X48640, LSAT_7X106121
Mixed, incl. Auxin efflux carrier, plant type, and COBRA, plant: LSAT_3X87100, LSAT_8X82620, LSAT_4X14360, LSAT_1X44200, LSAT_3X31741
Mixed, incl. Protein of unknown function DUF3511, and EGF domain, unclasssified subfamily: LSAT_2X21060, LSAT_6X33500, LSAT_4X16280, LSAT_1X111900, LSAT_4X169041, LSAT_9X97661, LSAT_1X71780, LSAT_8X56861, LSAT_8X34460, LSAT_7X80581, LSAT_8X127720, LSAT_3X110621, LSAT_1X7181, LSAT_7X34521, LSAT_5X77580
Mixed, incl. Protein of unknown function DUF3511, and Alpha-Amylase Inhibitors (AAI), Lipid Transfer (LT) and Seed Storage (SS) Protein: LSAT_2X21060, LSAT_9X97661, LSAT_1X71780, LSAT_8X56861, LSAT_8X127720, LSAT_3X110621, LSAT_7X34521, LSAT_5X77580
Mixed, incl. EGF domain, unclasssified subfamily, and D-mannose binding lectin: LSAT_6X33500, LSAT_4X16280, LSAT_1X111900, LSAT_4X169041, LSAT_8X34460, LSAT_7X80581, LSAT_1X7181
Mixed, incl. MTERF superfamily, mitochondrial/chloroplastic, and ATP-dependent protease La (LON) substrate-binding domain: LSAT_4X112081, LSAT_7X89121, LSAT_9X67461, LSAT_3X18460, LSAT_4X106240, LSAT_7X27520, LSAT_9X122701, LSAT_6X109640, LSAT_7X7441, LSAT_5X25761, LSAT_2X95901, LSAT_4X10120
Mixed, incl. Aldo-keto reductase, and Cellular response to salt stress: LSAT_4X112081, LSAT_3X18460, LSAT_7X27520, LSAT_7X7441, LSAT_2X95901
Mixed, incl. Methyltransferase domain, and Transcription factor, TCP: LSAT_0X46301, LSAT_9X88221, LSAT_9X88241, LSAT_9X100061, LSAT_7X23540, LSAT_8X134881, LSAT_5X183581, LSAT_4X108320, LSAT_8X110541, LSAT_2X62741, LSAT_4X42441, LSAT_4X184401, LSAT_6X93660, LSAT_1X81921, LSAT_3X52660, LSAT_9X120041, LSAT_9X120160, LSAT_4X37041, LSAT_2X42241, LSAT_1X4641, LSAT_1X83600, LSAT_5X165561, LSAT_9X50281, LSAT_9X69060, LSAT_4X30460, LSAT_8X20161, LSAT_7X5661, LSAT_2X116661, LSAT_4X5781, LSAT_3X62221, LSAT_9X24921, LSAT_7X12661, LSAT_9X79940, LSAT_5X22620, LSAT_0X25341, LSAT_2X133001, LSAT_5X15341, LSAT_5X14620, LSAT_2X103900, LSAT_2X100181, LSAT_5X106481, LSAT_3X73860, LSAT_3X117520, LSAT_0X32421, LSAT_4X79741, LSAT_4X9941, LSAT_6X58740
Mixed, incl. Methyltransferase domain, and Transcription factor, TCP: LSAT_0X46301, LSAT_9X88241, LSAT_9X100061, LSAT_7X23540, LSAT_8X134881, LSAT_5X183581, LSAT_8X110541, LSAT_2X62741, LSAT_4X42441, LSAT_4X184401, LSAT_6X93660, LSAT_3X52660, LSAT_9X120041, LSAT_9X120160, LSAT_4X37041, LSAT_2X42241, LSAT_1X4641, LSAT_1X83600, LSAT_9X50281, LSAT_9X69060, LSAT_4X30460, LSAT_7X5661, LSAT_2X116661, LSAT_4X5781, LSAT_3X62221, LSAT_9X24921, LSAT_7X12661, LSAT_9X79940, LSAT_5X22620, LSAT_0X25341, LSAT_2X133001, LSAT_5X15341, LSAT_5X14620, LSAT_2X103900, LSAT_2X100181, LSAT_5X106481, LSAT_3X73860, LSAT_3X117520, LSAT_0X32421, LSAT_4X79741, LSAT_4X9941
Mixed, incl. Methyltransferase domain, and MAC/Perforin domain: LSAT_7X23540, LSAT_8X134881, LSAT_2X62741, LSAT_4X42441, LSAT_6X93660, LSAT_9X120041, LSAT_9X120160, LSAT_4X37041, LSAT_2X42241, LSAT_1X83600, LSAT_9X50281, LSAT_4X30460, LSAT_7X5661, LSAT_2X116661, LSAT_4X5781, LSAT_9X24921, LSAT_9X79940, LSAT_0X25341, LSAT_5X15341, LSAT_5X14620, LSAT_2X103900, LSAT_2X100181, LSAT_5X106481, LSAT_3X73860, LSAT_3X117520, LSAT_0X32421, LSAT_4X79741, LSAT_4X9941
Mixed, incl. Methyltransferase domain, and MAC/Perforin domain: LSAT_7X23540, LSAT_8X134881, LSAT_2X62741, LSAT_6X93660, LSAT_9X120041, LSAT_9X120160, LSAT_2X42241, LSAT_9X50281, LSAT_4X30460, LSAT_7X5661, LSAT_2X116661, LSAT_4X5781, LSAT_9X24921, LSAT_9X79940, LSAT_0X25341, LSAT_5X15341, LSAT_2X103900, LSAT_2X100181, LSAT_3X73860, LSAT_3X117520, LSAT_0X32421, LSAT_4X79741, LSAT_4X9941
Mixed, incl. Methyltransferase domain, and S1/P1 Nuclease: LSAT_7X23540, LSAT_8X134881, LSAT_2X62741, LSAT_6X93660, LSAT_9X120041, LSAT_2X42241, LSAT_4X30460, LSAT_7X5661, LSAT_2X116661, LSAT_4X5781, LSAT_9X24921, LSAT_9X79940, LSAT_0X25341, LSAT_5X15341, LSAT_2X103900, LSAT_2X100181, LSAT_3X117520, LSAT_0X32421
Mostly uncharacterized, incl. OBERON1-like, PHD finger, and Protein import into chloroplast thylakoid membrane: LSAT_7X23540, LSAT_6X93660, LSAT_2X42241, LSAT_7X5661, LSAT_2X116661, LSAT_4X5781, LSAT_9X24921, LSAT_0X25341, LSAT_5X15341, LSAT_2X103900, LSAT_2X100181, LSAT_3X117520, LSAT_0X32421
Mixed, incl. OBERON1-like, PHD finger, and ALOG family: LSAT_2X42241, LSAT_7X5661, LSAT_9X24921, LSAT_2X100181, LSAT_0X32421
Mixed, incl. Glycerophospholipid catabolism, and Positive regulation of response to salt stress: LSAT_7X23540, LSAT_2X116661, LSAT_4X5781, LSAT_0X25341, LSAT_3X117520
Mixed, incl. S1/P1 Nuclease, and Coilin: LSAT_8X134881, LSAT_2X62741, LSAT_9X120041, LSAT_4X30460, LSAT_9X79940
Mixed, incl. Senescence-associated protein AAF-like, chlorolplastic, and MAC/Perforin domain: LSAT_9X120160, LSAT_9X50281, LSAT_3X73860, LSAT_4X79741, LSAT_4X9941
Mixed, incl. FCS-Like Zinc finger 1/2/3, and VIT family: LSAT_4X42441, LSAT_4X37041, LSAT_1X83600, LSAT_5X14620, LSAT_5X106481
Mixed, incl. FCS-Like Zinc finger 1/2/3, and Rubber elongation factor: LSAT_9X88241, LSAT_8X110541, LSAT_4X184401, LSAT_9X69060, LSAT_7X12661
